Methionine biosynthesis in Crassaminicella indica 143-21

Genome GCF_019203185.1 (Clostridia); 2 of 10 orthologous groups present.

- ThrA, Homoserine dehydrogenase (COG0460; EC 1.1.1.3): KVH43_RS09845 (WP_218282367.1, 428 aa)
  (1) L-homoserine + NAD(+) = L-aspartate 4-semialdehyde + NADH + H(+). (2) L-homoserine + NADP(+) = L-aspartate 4-semialdehyde + NADPH + H(+)
- MetK, S-adenosylmethionine synthetase (COG0192; EC 2.5.1.6): KVH43_RS07045 (WP_218281858.1, 396 aa)
  L-methionine + ATP + H2O = S-adenosyl-L-methionine + phosphate + diphosphate
Not found in this genome: MetA (COG1897), MetC (COG0626), MET2 (COG2021), MET17 (COG2873), MetE (COG0620), MetH1 (COG0646), MetH2 (COG1410), MetK2 (COG1812)
